Organism: Zostera marina
Source: MapMan bin assignment (PLAZA 5.0)

Genes assigned to this bin (1):
- Zosma04g05570

MapMan bin: DNA damage response > mismatch repair (MMR) > MSH2-x mismatch repair heterodimer components > component MSH2
Identifier: 14.7.1.1
Parent bin: DNA damage response > mismatch repair (MMR) > MSH2-x mismatch repair heterodimer components
